Purine metabolism - Cardinium endosymbiont cEper1 of Encarsia pergandiella
KEGG pathway che00230
Organism: Cardinium endosymbiont cEper1 of Encarsia pergandiella (Prokaryotes > Bacteria > Bacteroidota > Cardinium)
Projected from a reference pathway through KEGG orthologs, so not all of it need apply to this organism.
Class: Metabolism > Nucleotide metabolism

Deoxyribonucleotide biosynthesis, ADP/GDP/CDP/UDP => dATP/dGTP/dCTP/dUTP (module M00053, complete in this genome):
1. ADP => dADP. dADP + Thioredoxin disulfide + H2O <=> Thioredoxin + ADP (R02017, EC 1.17.4.1). Catalysed by ribonucleoside-diphosphate reductase alpha chain: RNR1 (CAHE_0360); ribonucleoside-diphosphate reductase beta chain: Rrm2 (CAHE_0359).
2. dADP <=> dATP. ATP + dADP <=> ADP + dATP (R01137, EC 2.7.4.6). Catalysed by nucleoside-diphosphate kinase: ndk (CAHE_0317).
3. New starting compound: GDP => dGDP. dGDP + Thioredoxin disulfide + H2O <=> GDP + Thioredoxin (R02019, EC 1.17.4.1). Catalysed by ribonucleoside-diphosphate reductase alpha chain: RNR1; ribonucleoside-diphosphate reductase beta chain: Rrm2.
4. dGDP <=> dGTP. ATP + dGDP <=> ADP + dGTP (R01857, EC 2.7.4.6). Catalysed by nucleoside-diphosphate kinase: ndk.
5. New starting compound: CDP => dCDP. dCDP + Thioredoxin disulfide + H2O <=> Thioredoxin + CDP (R02024, EC 1.17.4.1). Catalysed by ribonucleoside-diphosphate reductase alpha chain: RNR1; ribonucleoside-diphosphate reductase beta chain: Rrm2.
6. dCDP => dCTP. ATP + dCDP <=> ADP + dCTP (R02326, EC 2.7.4.6). Catalysed by nucleoside-diphosphate kinase: ndk.
7. New starting compound: UDP => dUDP. dUDP + Thioredoxin disulfide + H2O <=> Thioredoxin + UDP (R02018, EC 1.17.4.1). Catalysed by ribonucleoside-diphosphate reductase alpha chain: RNR1; ribonucleoside-diphosphate reductase beta chain: Rrm2.
8. dUDP => dUTP. ATP + dUDP <=> ADP + dUTP (R02331, EC 2.7.4.6). Catalysed by nucleoside-diphosphate kinase: ndk.

Adenine ribonucleotide biosynthesis, IMP => ADP,ATP (module M00049, partly present):
1. IMP => N6-(1,2-Dicarboxyethyl)-AMP. Reaction R01135. No gene is listed for this step.
2. N6-(1,2-Dicarboxyethyl)-AMP => AMP. Reaction R01083. No gene is listed for this step.
3. AMP <=> ADP. ATP + AMP <=> 2 ADP (R00127, EC 2.7.4.3). Catalysed by adenylate kinase: adk (CAHE_0281).
4. ADP <=> ATP. ATP + NDP <=> ADP + Nucleoside triphosphate (R00331, EC 2.7.4.6). Catalysed by nucleoside-diphosphate kinase: ndk.

Further reactions:
  GDP <=> GTP. ATP + GDP <=> ADP + GTP (R00330, EC 2.7.4.6). Catalysed by nucleoside-diphosphate kinase: ndk.
  dAMP <=> dADP. ATP + dAMP <=> ADP + dADP (R01547, EC 2.7.4.3). Catalysed by adenylate kinase: adk.
  dGTP => dGMP. dGTP + H2O <=> dGMP + Diphosphate (R01855, EC 3.6.1.-). Catalysed by XTP/dITP diphosphohydrolase: rdgB (CAHE_0230).
  dZDP => dZTP. dZDP + ATP <=> dZTP + ADP (R12853, EC 2.7.4.6). Catalysed by nucleoside-diphosphate kinase: ndk.
  GTP => Guanosine 3'-diphosphate 5'-triphosphate. ATP + GTP <=> AMP + Guanosine 3'-diphosphate 5'-triphosphate (R00429, EC 2.7.6.5). Catalysed by GTP diphosphokinase / guanosine-3',5'-bis(diphosphate) 3'-diphosphatase: CAHE_0587, relA (CAHE_0803).
  Guanosine 3'-diphosphate 5'-triphosphate <=> Guanosine 3',5'-bis(diphosphate). Guanosine 3'-diphosphate 5'-triphosphate + H2O <=> Guanosine 3',5'-bis(diphosphate) + Orthophosphate (R03409, EC 3.6.1.11, 3.6.1.40). Catalysed by exopolyphosphatase / guanosine-5'-triphosphate,3'-diphosphate pyrophosphatase: CAHE_0504.
  Guanosine 3',5'-bis(diphosphate) <=> GDP. Guanosine 3',5'-bis(diphosphate) + H2O <=> GDP + Diphosphate (R00336, EC 3.1.7.2). Catalysed by GTP diphosphokinase / guanosine-3',5'-bis(diphosphate) 3'-diphosphatase: CAHE_0587, relA; guanosine-3',5'-bis(diphosphate) 3'-pyrophosphohydrolase: CAHE_0546.
  IDP <=> ITP. ATP + IDP <=> ADP + ITP (R00722, EC 2.7.4.6). Catalysed by nucleoside-diphosphate kinase: ndk.
  ITP => IMP. ITP + H2O <=> IMP + Diphosphate (R00720, EC 3.6.1.66). Catalysed by XTP/dITP diphosphohydrolase: rdgB.
  XTP => Xanthosine 5'-phosphate. XTP + H2O <=> Xanthosine 5'-phosphate + Diphosphate (R02720, EC 3.6.1.66). Catalysed by XTP/dITP diphosphohydrolase: rdgB.
  dIDP <=> dITP. ATP + dIDP <=> ADP + dITP (R03530, EC 2.7.4.6). Catalysed by nucleoside-diphosphate kinase: ndk.
  dITP => 2'-Deoxyinosine 5'-phosphate. dITP + H2O <=> 2'-Deoxyinosine 5'-phosphate + Diphosphate (R03531, EC 3.6.1.66). Catalysed by XTP/dITP diphosphohydrolase: rdgB.

Modules complete in this genome:
  Deoxyribonucleotide biosynthesis, ADP/GDP/CDP/UDP => dATP/dGTP/dCTP/dUTP (M00053)
